AGORA2 Lactobacillus kalixensis DSM 16043: Lysine metabolism
Organism: Lactobacillus kalixensis DSM 16043
5 reactions and 6 genes.
Reactions are grouped by the subsystem they have in other AGORA2 strains.

1. Acetyl-L,L-diaminopimelate aminotransferase (ACEDIPIT), EC 2.6.1.-
   2-Oxoglutarate + N6-Acetyl-LL-2,6-diaminoheptanedioate <-> N Acetyl L 2 amino 6 oxopimelate + L-glutamate  (cytoplasm)
   Genes: FC46_RS03690 or FC46_RS07530 or FC46_RS00105

2. N-acetyl-L,L-diaminopimelate deacetylase irreversible (DAPDAi)
   H2O + N6-Acetyl-LL-2,6-diaminoheptanedioate -> LL-2,6-Diaminoheptanedioate + Acetate  (cytoplasm)
   Genes: FC46_RS07545

3. diaminopimelate epimerase (DAPE), EC 5.1.1.7
   LL-2,6-Diaminoheptanedioate <-> meso-2,6-Diaminoheptanedioate  (cytoplasm)
   Genes: FC46_RS07565

4. diaminopimelate decarboxylase (DAPDC), EC 4.1.1.20
   meso-2,6-Diaminoheptanedioate + H+ -> CO2 + L-lysine  (cytoplasm)
   Genes: FC46_RS07555

5. L-2-Amino-6-oxopimelate conversion to 2,3,4,5-Tetrahydrodipicolinate (spontaneous) (L2A6ODs)
   L-2-Amino-6-oxopimelate -> H2O + H+ + 2,3,4,5-Tetrahydrodipicolinate  (cytoplasm)